A KEGG organism pathway
Organism: Spongiibacter sp. IMCC21906 (Prokaryotes > Bacteria > other Gammaproteobacteria > Spongiibacter)
Derived from the reference map by orthology, which does not show that the pathway is active here.

Reactions:
* L-Aspartate => 4-Phospho-L-aspartate. ATP + L-Aspartate <=> ADP + 4-Phospho-L-aspartate (R00480, EC 2.7.2.4). Catalysed by aspartate kinase: IMCC21906_02435, IMCC21906_00509.
* Sulfate => Adenylyl sulfate. ATP + Sulfate <=> Diphosphate + Adenylyl sulfate (R00529, EC 2.7.7.4). Catalysed by sulfate adenylyltransferase: IMCC21906_02454.
* Pyruvate + L-Aspartate 4-semialdehyde => (2S,4S)-4-Hydroxy-2,3,4,5-tetrahydrodipicolinate. L-Aspartate 4-semialdehyde + Pyruvate <=> (2S,4S)-4-Hydroxy-2,3,4,5-tetrahydrodipicolinate + H2O (R10147, EC 4.3.3.7). Catalysed by 4-hydroxy-tetrahydrodipicolinate synthase: IMCC21906_02670.
* (2S,4S)-4-Hydroxy-2,3,4,5-tetrahydrodipicolinate => 2,3,4,5-Tetrahydrodipicolinate. 2,3,4,5-Tetrahydrodipicolinate + NAD+ + H2O <=> (2S,4S)-4-Hydroxy-2,3,4,5-tetrahydrodipicolinate + NADH + H+ (R04198, EC 1.17.1.8). Catalysed by 4-hydroxy-tetrahydrodipicolinate reductase: IMCC21906_03135.
* (2S,4S)-4-Hydroxy-2,3,4,5-tetrahydrodipicolinate => 2,3,4,5-Tetrahydrodipicolinate. 2,3,4,5-Tetrahydrodipicolinate + NADP+ + H2O <=> (2S,4S)-4-Hydroxy-2,3,4,5-tetrahydrodipicolinate + NADPH + H+ (R04199, EC 1.17.1.8). Catalysed by 4-hydroxy-tetrahydrodipicolinate reductase: IMCC21906_03135.

Other genes on the map:
* IMCC21906_02305: aspartate-semialdehyde dehydrogenase, gamma-proteobacterial [K00133; EC 1.2.1.11]

Compounds on the reference map, across all species:
S-Adenosyl-L-methionine; Pyruvate; L-Aspartate; Sulfate; L-Arginine; L-Serine; L-Tyrosine; L-Threonine; Adenylyl sulfate; L-Aspartate 4-semialdehyde; Isonocardicin A; 3-(4-Hydroxyphenyl)pyruvate; Nocardicin E; Nocardicin A; 4-Phospho-L-aspartate; (S)-4-Hydroxymandelate; 4-Hydroxyphenylglyoxylate; 2,3,4,5-Tetrahydrodipicolinate; N-Acetyl-L-2-amino-6-oxopimelate; L-4-Hydroxyphenylglycine; SQ 26180; Nocardicin C; Isonocardicin C; Nocardicin G; (2S,4S)-4-Hydroxy-2,3,4,5-tetrahydrodipicolinate; C20911; C20912; C20913; C20914; C20915; C20916; Tabtoxin; Tabtoxinine-beta-lactam; Isotabtoxin; Tabtoxinine-delta-lactam; N1-Acetyl-tabtoxinine-beta-lactam; Sulfazecin; MM 42842; 3alpha-Hydroxy-3-aminoacylmonobactamic acid

Name of this pathway: Monobactam biosynthesis - Spongiibacter sp. IMCC21906
KEGG pathway spoi00261
Class: Metabolism > Biosynthesis of other secondary metabolites

Monobactams are beta-lactam antibiotics containing a monocyclic beta-lactam nucleus, which is structurally different from penicillin and cephalosporin core structures with another fused ring. This diagram shows biosynthesis of nocardicin A, a naturally occurring monobactam, via the pentapeptide formed by condensation of L-4-hydroxyphenylglycine (L-pHPG), L-arginine and L-serine. Other naturally occurring monobactams are also shown but the biosynthetic pathway is not yet fully characterized. Sulfazecin and other 3-aminomonobactamic acid derivatives are derived from serine or threonine, and tabtoxinine-beta-lactam is a phytotoxin. Aztreonam, a synthetic monobactam originally isolated as SQ 26,180 from Chromobacterium violaceum, is the first clinically used monobactam.

Related pathways:
* Alanine, aspartate and glutamate metabolism; Glycine, serine and threonine metabolism; Lysine biosynthesis; Phenylalanine, tyrosine and tryptophan biosynthesis
